NAD Metabolism in Roseicitreum antarcticum CGMCC 1 8894
Subsystem of EMBL GEMs Roseicitreum antarcticum CGMCC 1 8894, a genome-scale metabolic model of Roseicitreum antarcticum CGMCC 1 8894. It holds 3 reactions and 2 genes.
The model file names no subsystems; reactions are grouped by the subsystem or pathway that their identifiers have in BiGG, VMH, KEGG or MetaCyc, so a group may be only a fragment of its pathway.

1. Nicotinate-mononucleotide adenylyltransferase (NADS2), EC 6.3.5.1
   ATP + Deamino-NAD+ + L-Glutamine + H2O → AMP + L-Glutamate + H+ + NAD+ + Diphosphate  (cytosol)
   Genes: WP_092884712.1

2. Nicotinamide ribonucleotide phosphohydrolase (NMNHYD), EC 3.1.3.5
   H2O + NMN → Phosphate + N Ribosylnicotinamide C11H15N2O5  (cytosol)

3. Purine nucleoside phosphorylase (PNP), EC 2.4.2.1
   Phosphate + N Ribosylnicotinamide C11H15N2O5 ⇌ H+ + Nicotinamide + Alpha-D-Ribose 1-phosphate  (cytosol)
   Genes: WP_092887516.1